# Cucsa.102120 targets (part 4 of 4)

Organism: Cucumis sativus
Source: PlantRegMap
Method: promoter scan with the factor's binding motif, no further support

Genes with the motif in their promoter, continued:
Cucsa.299490 Cucsa.299500 Cucsa.299540 Cucsa.299560 Cucsa.299580 Cucsa.299600 Cucsa.299660 Cucsa.299700 Cucsa.299720 Cucsa.299730 Cucsa.299740 Cucsa.300020 Cucsa.300040 Cucsa.300100 Cucsa.300500 Cucsa.300510 Cucsa.300520 Cucsa.300560 Cucsa.300640 Cucsa.300650 Cucsa.300670 Cucsa.300680 Cucsa.300700 Cucsa.300720 Cucsa.300740
Cucsa.300830 Cucsa.300840 Cucsa.300860 Cucsa.300890 Cucsa.301710 Cucsa.301740 Cucsa.301760 Cucsa.301800 Cucsa.301820 Cucsa.301830 Cucsa.301860 Cucsa.301870 Cucsa.301890 Cucsa.301900 Cucsa.301910 Cucsa.301990 Cucsa.302010 Cucsa.302020 Cucsa.302030 Cucsa.302060 Cucsa.302080 Cucsa.302090 Cucsa.302100 Cucsa.302120 Cucsa.302140
Cucsa.302170 Cucsa.302180 Cucsa.302260 Cucsa.302270 Cucsa.302300 Cucsa.302350 Cucsa.302390 Cucsa.302410 Cucsa.302420 Cucsa.302440 Cucsa.302460 Cucsa.302480 Cucsa.302510 Cucsa.302520 Cucsa.302530 Cucsa.302550 Cucsa.302590 Cucsa.302610 Cucsa.302620 Cucsa.302630 Cucsa.302640 Cucsa.302650 Cucsa.302660 Cucsa.302720 Cucsa.302730
Cucsa.302750 Cucsa.302760 Cucsa.302790 Cucsa.302820 Cucsa.302860 Cucsa.302870 Cucsa.302880 Cucsa.302890 Cucsa.302920 Cucsa.302930 Cucsa.302940 Cucsa.302950 Cucsa.302960 Cucsa.302970 Cucsa.302980 Cucsa.303000 Cucsa.303020 Cucsa.303060 Cucsa.303130 Cucsa.303150 Cucsa.303170 Cucsa.303190 Cucsa.303200 Cucsa.303250 Cucsa.303260
Cucsa.303280 Cucsa.303290 Cucsa.303300 Cucsa.303340 Cucsa.303350 Cucsa.303360 Cucsa.303380 Cucsa.303440 Cucsa.303490 Cucsa.303500 Cucsa.303510 Cucsa.303630 Cucsa.303650 Cucsa.303680 Cucsa.303700 Cucsa.303710 Cucsa.303720 Cucsa.303750 Cucsa.303760 Cucsa.303790 Cucsa.303830 Cucsa.303850 Cucsa.303870 Cucsa.303890 Cucsa.303990
Cucsa.304000 Cucsa.304030 Cucsa.304040 Cucsa.304050 Cucsa.304080 Cucsa.304120 Cucsa.304130 Cucsa.304140 Cucsa.304160 Cucsa.304170 Cucsa.304180 Cucsa.304220 Cucsa.304230 Cucsa.304250 Cucsa.304260 Cucsa.304690 Cucsa.305140 Cucsa.305150 Cucsa.305160 Cucsa.305810 Cucsa.306460 Cucsa.306470 Cucsa.306490 Cucsa.306560 Cucsa.306600
Cucsa.306620 Cucsa.306630 Cucsa.306640 Cucsa.306650 Cucsa.306660 Cucsa.306680 Cucsa.306690 Cucsa.306720 Cucsa.306790 Cucsa.306800 Cucsa.306810 Cucsa.306860 Cucsa.306890 Cucsa.306930 Cucsa.306950 Cucsa.306990 Cucsa.307010 Cucsa.307020 Cucsa.307050 Cucsa.307060 Cucsa.307130 Cucsa.307140 Cucsa.307150 Cucsa.307190 Cucsa.307200
Cucsa.307210 Cucsa.307220 Cucsa.307230 Cucsa.307240 Cucsa.307280 Cucsa.307310 Cucsa.307320 Cucsa.307350 Cucsa.307360 Cucsa.307430 Cucsa.307440 Cucsa.307450 Cucsa.307470 Cucsa.307480 Cucsa.307490 Cucsa.307530 Cucsa.307550 Cucsa.307770 Cucsa.307860 Cucsa.307880 Cucsa.307900 Cucsa.307910 Cucsa.307920 Cucsa.307930 Cucsa.307940
Cucsa.307990 Cucsa.308000 Cucsa.308010 Cucsa.308020 Cucsa.308060 Cucsa.308100 Cucsa.308110 Cucsa.308120 Cucsa.308170 Cucsa.308240 Cucsa.308250 Cucsa.308360 Cucsa.308400 Cucsa.308440 Cucsa.308500 Cucsa.308510 Cucsa.308520 Cucsa.308550 Cucsa.308570 Cucsa.308710 Cucsa.308740 Cucsa.308750 Cucsa.308760 Cucsa.308770 Cucsa.308780
Cucsa.308810 Cucsa.308820 Cucsa.308830 Cucsa.308840 Cucsa.308850 Cucsa.308860 Cucsa.308910 Cucsa.308920 Cucsa.308930 Cucsa.308940 Cucsa.309000 Cucsa.309050 Cucsa.309290 Cucsa.309340 Cucsa.309380 Cucsa.309410 Cucsa.309430 Cucsa.309450 Cucsa.309460 Cucsa.309700 Cucsa.310110 Cucsa.310120 Cucsa.310130 Cucsa.310140 Cucsa.310160
Cucsa.310170 Cucsa.310180 Cucsa.310190 Cucsa.310200 Cucsa.310240 Cucsa.310260 Cucsa.310270 Cucsa.310280 Cucsa.310290 Cucsa.310340 Cucsa.310350 Cucsa.310370 Cucsa.310420 Cucsa.310430 Cucsa.310490 Cucsa.310500 Cucsa.310550 Cucsa.310600 Cucsa.310610 Cucsa.310650 Cucsa.310660 Cucsa.310710 Cucsa.310720 Cucsa.310760 Cucsa.310840
Cucsa.310870 Cucsa.310900 Cucsa.311010 Cucsa.311020 Cucsa.311030 Cucsa.311050 Cucsa.311070 Cucsa.311100 Cucsa.311130 Cucsa.311140 Cucsa.311170 Cucsa.311250 Cucsa.311280 Cucsa.311340 Cucsa.311380 Cucsa.311390 Cucsa.311400 Cucsa.311430 Cucsa.311440 Cucsa.311450 Cucsa.311470 Cucsa.311500 Cucsa.311530 Cucsa.311550 Cucsa.311570
Cucsa.311590 Cucsa.311660 Cucsa.311730 Cucsa.311780 Cucsa.311790 Cucsa.311820 Cucsa.311840 Cucsa.311860 Cucsa.311870 Cucsa.311880 Cucsa.311920 Cucsa.311930 Cucsa.312060 Cucsa.312180 Cucsa.312220 Cucsa.312250 Cucsa.312270 Cucsa.312300 Cucsa.312310 Cucsa.312330 Cucsa.312350 Cucsa.312360 Cucsa.312380 Cucsa.312410 Cucsa.312450
Cucsa.312480 Cucsa.312500 Cucsa.312510 Cucsa.312530 Cucsa.312590 Cucsa.312610 Cucsa.312710 Cucsa.312720 Cucsa.312740 Cucsa.312780 Cucsa.312810 Cucsa.312830 Cucsa.312860 Cucsa.312880 Cucsa.312960 Cucsa.312970 Cucsa.313010 Cucsa.313020 Cucsa.313030 Cucsa.313070 Cucsa.313080 Cucsa.313110 Cucsa.313130 Cucsa.313150 Cucsa.313160
Cucsa.313210 Cucsa.313230 Cucsa.313250 Cucsa.313280 Cucsa.313290 Cucsa.313310 Cucsa.313350 Cucsa.313360 Cucsa.313380 Cucsa.313420 Cucsa.313430 Cucsa.313440 Cucsa.313460 Cucsa.313470 Cucsa.313520 Cucsa.313540 Cucsa.313570 Cucsa.313600 Cucsa.313650 Cucsa.313690 Cucsa.313740 Cucsa.313750 Cucsa.313780 Cucsa.313790 Cucsa.313840
Cucsa.313850 Cucsa.313900 Cucsa.313940 Cucsa.313950 Cucsa.313960 Cucsa.314010 Cucsa.314030 Cucsa.314040 Cucsa.314050 Cucsa.314650 Cucsa.315650 Cucsa.316060 Cucsa.316070 Cucsa.316080 Cucsa.316110 Cucsa.316140 Cucsa.316150 Cucsa.316160 Cucsa.316180 Cucsa.316590 Cucsa.316800 Cucsa.316820 Cucsa.317340 Cucsa.317380 Cucsa.317620
Cucsa.317630 Cucsa.317670 Cucsa.317890 Cucsa.318530 Cucsa.318540 Cucsa.318550 Cucsa.318560 Cucsa.318590 Cucsa.318600 Cucsa.318610 Cucsa.318620 Cucsa.318630 Cucsa.318680 Cucsa.318740 Cucsa.318780 Cucsa.318790 Cucsa.318820 Cucsa.318830 Cucsa.318840 Cucsa.319310 Cucsa.319360 Cucsa.319400 Cucsa.319430 Cucsa.319500 Cucsa.319530
Cucsa.319550 Cucsa.319580 Cucsa.319600 Cucsa.319610 Cucsa.319630 Cucsa.319640 Cucsa.319680 Cucsa.319700 Cucsa.319720 Cucsa.319830 Cucsa.319850 Cucsa.319890 Cucsa.320160 Cucsa.320170 Cucsa.320260 Cucsa.320270 Cucsa.320290 Cucsa.320300 Cucsa.320310 Cucsa.320320 Cucsa.320340 Cucsa.320390 Cucsa.320400 Cucsa.320410 Cucsa.320430
Cucsa.320460 Cucsa.320510 Cucsa.320560 Cucsa.320580 Cucsa.320600 Cucsa.320620 Cucsa.320630 Cucsa.320670 Cucsa.320680 Cucsa.320730 Cucsa.320800 Cucsa.320850 Cucsa.320880 Cucsa.320890 Cucsa.320910 Cucsa.320940 Cucsa.320970 Cucsa.320980 Cucsa.320990 Cucsa.321000 Cucsa.321010 Cucsa.321040 Cucsa.321060 Cucsa.321080 Cucsa.321100
Cucsa.321130 Cucsa.321150 Cucsa.321160 Cucsa.321260 Cucsa.321290 Cucsa.321320 Cucsa.321410 Cucsa.321450 Cucsa.321490 Cucsa.321500 Cucsa.321510 Cucsa.321520 Cucsa.321530 Cucsa.321570 Cucsa.321580 Cucsa.321600 Cucsa.321610 Cucsa.321630 Cucsa.321660 Cucsa.321780 Cucsa.321810 Cucsa.321850 Cucsa.321860 Cucsa.321900 Cucsa.321910
Cucsa.321970 Cucsa.322030 Cucsa.322070 Cucsa.322100 Cucsa.322110 Cucsa.322160 Cucsa.322200 Cucsa.322220 Cucsa.322240 Cucsa.322250 Cucsa.322270 Cucsa.322280 Cucsa.322320 Cucsa.322330 Cucsa.322350 Cucsa.322360 Cucsa.322430 Cucsa.322440 Cucsa.322490 Cucsa.322560 Cucsa.322580 Cucsa.322590 Cucsa.322630 Cucsa.322640 Cucsa.322670
Cucsa.322700 Cucsa.322750 Cucsa.322820 Cucsa.322830 Cucsa.322850 Cucsa.322860 Cucsa.322870 Cucsa.322880 Cucsa.322920 Cucsa.322950 Cucsa.322970 Cucsa.322980 Cucsa.323010 Cucsa.323120 Cucsa.323150 Cucsa.323230 Cucsa.323240 Cucsa.323250 Cucsa.323260 Cucsa.323290 Cucsa.323300 Cucsa.323340 Cucsa.323760 Cucsa.323770 Cucsa.323800
Cucsa.324210 Cucsa.325010 Cucsa.325240 Cucsa.325260 Cucsa.325280 Cucsa.325290 Cucsa.325700 Cucsa.325710 Cucsa.325720 Cucsa.325750 Cucsa.325790 Cucsa.325840 Cucsa.325850 Cucsa.325880 Cucsa.325980 Cucsa.325990 Cucsa.326010 Cucsa.326030 Cucsa.326040 Cucsa.326060 Cucsa.326070 Cucsa.326130 Cucsa.326140 Cucsa.326150 Cucsa.326160
Cucsa.326220 Cucsa.326630 Cucsa.326660 Cucsa.326870 Cucsa.326900 Cucsa.327120 Cucsa.327130 Cucsa.327150 Cucsa.327170 Cucsa.327200 Cucsa.327620 Cucsa.327650.2 Cucsa.327680 Cucsa.327710 Cucsa.327730 Cucsa.327740 Cucsa.327760 Cucsa.327800 Cucsa.327810 Cucsa.327830 Cucsa.327840 Cucsa.327860 Cucsa.327900 Cucsa.327920 Cucsa.327950
Cucsa.327980 Cucsa.327990 Cucsa.328050 Cucsa.328110 Cucsa.328130 Cucsa.328150 Cucsa.328180 Cucsa.328190 Cucsa.328210 Cucsa.328220 Cucsa.328640 Cucsa.329260 Cucsa.329670 Cucsa.329680 Cucsa.330500 Cucsa.330520 Cucsa.330530 Cucsa.330540 Cucsa.330550 Cucsa.330570 Cucsa.330590 Cucsa.330820 Cucsa.331420 Cucsa.331830 Cucsa.331840
Cucsa.331940 Cucsa.331950 Cucsa.332010 Cucsa.332270 Cucsa.332280 Cucsa.332320 Cucsa.332360 Cucsa.332380 Cucsa.332390 Cucsa.332400 Cucsa.332450 Cucsa.332460 Cucsa.332480 Cucsa.332530 Cucsa.332550 Cucsa.332570 Cucsa.332580 Cucsa.332590 Cucsa.332620 Cucsa.332640 Cucsa.332660 Cucsa.332700 Cucsa.332720 Cucsa.332750 Cucsa.332770
Cucsa.332790 Cucsa.333880 Cucsa.333890 Cucsa.333900 Cucsa.333930 Cucsa.333940 Cucsa.334160 Cucsa.334170 Cucsa.334190 Cucsa.334220 Cucsa.334230 Cucsa.334270 Cucsa.334280 Cucsa.334290 Cucsa.334300 Cucsa.334310 Cucsa.334580 Cucsa.334640 Cucsa.334650 Cucsa.334660 Cucsa.334690 Cucsa.334700 Cucsa.334720 Cucsa.334750 Cucsa.334760
Cucsa.334770 Cucsa.334820 Cucsa.334860 Cucsa.334870 Cucsa.335270 Cucsa.335480 Cucsa.335520 Cucsa.335530 Cucsa.335540 Cucsa.335550 Cucsa.335580 Cucsa.336010 Cucsa.336220 Cucsa.336420 Cucsa.336430 Cucsa.336840 Cucsa.336870 Cucsa.336970 Cucsa.336980 Cucsa.336990 Cucsa.337000 Cucsa.337100 Cucsa.337130 Cucsa.337230 Cucsa.337280
Cucsa.337370 Cucsa.337480 Cucsa.337490 Cucsa.337510 Cucsa.337520 Cucsa.337530 Cucsa.337560 Cucsa.337570 Cucsa.337580 Cucsa.337610 Cucsa.337640 Cucsa.337670 Cucsa.337690 Cucsa.337780 Cucsa.337800 Cucsa.337810 Cucsa.337840 Cucsa.337860 Cucsa.337890 Cucsa.337930 Cucsa.337950 Cucsa.338000 Cucsa.338010 Cucsa.338020 Cucsa.338040
Cucsa.338050 Cucsa.338090 Cucsa.338120 Cucsa.338130 Cucsa.338220 Cucsa.338240 Cucsa.338290 Cucsa.338310 Cucsa.338340 Cucsa.338370 Cucsa.338410 Cucsa.338420 Cucsa.338440 Cucsa.338450 Cucsa.338460 Cucsa.338500 Cucsa.338520 Cucsa.338540 Cucsa.338590 Cucsa.338620 Cucsa.338640 Cucsa.338650 Cucsa.338700 Cucsa.338710 Cucsa.338740
Cucsa.338750 Cucsa.338890 Cucsa.338900 Cucsa.338930 Cucsa.338950 Cucsa.338960 Cucsa.338980 Cucsa.338990 Cucsa.339040 Cucsa.339080 Cucsa.339100 Cucsa.339180 Cucsa.339210 Cucsa.339270 Cucsa.339280 Cucsa.339290 Cucsa.339300 Cucsa.339320 Cucsa.339350 Cucsa.339360 Cucsa.339440 Cucsa.339450 Cucsa.339490 Cucsa.339510 Cucsa.339550.2
Cucsa.339560 Cucsa.339570 Cucsa.339600 Cucsa.339610 Cucsa.339650 Cucsa.339660 Cucsa.339670 Cucsa.339680 Cucsa.339780 Cucsa.339800 Cucsa.339830 Cucsa.339840 Cucsa.339920 Cucsa.339970 Cucsa.339980 Cucsa.340000 Cucsa.340040 Cucsa.340050 Cucsa.340130 Cucsa.340170 Cucsa.340190 Cucsa.340200 Cucsa.340210 Cucsa.340270 Cucsa.340280
Cucsa.340290 Cucsa.340310 Cucsa.340340 Cucsa.340390 Cucsa.340400 Cucsa.340420 Cucsa.340430 Cucsa.340490 Cucsa.340500 Cucsa.340530 Cucsa.340600 Cucsa.340610 Cucsa.340630 Cucsa.340720 Cucsa.340760 Cucsa.340770 Cucsa.340780 Cucsa.340810 Cucsa.340850 Cucsa.340860 Cucsa.340880 Cucsa.340920 Cucsa.340960 Cucsa.341020 Cucsa.341040
Cucsa.341070 Cucsa.341090 Cucsa.341100 Cucsa.341110 Cucsa.341130 Cucsa.341140 Cucsa.341150 Cucsa.341160 Cucsa.341180 Cucsa.341190 Cucsa.341240 Cucsa.341260 Cucsa.341280 Cucsa.341290 Cucsa.341310 Cucsa.341350 Cucsa.341460 Cucsa.341490 Cucsa.341550 Cucsa.341560 Cucsa.341590 Cucsa.341600 Cucsa.341640 Cucsa.341650 Cucsa.341670
Cucsa.341700 Cucsa.341730 Cucsa.341750 Cucsa.341790 Cucsa.341800 Cucsa.341820 Cucsa.341830 Cucsa.341840 Cucsa.341860 Cucsa.341880 Cucsa.341940 Cucsa.342010 Cucsa.342030 Cucsa.342060 Cucsa.342070 Cucsa.342080 Cucsa.342110 Cucsa.342130 Cucsa.342220 Cucsa.342230 Cucsa.342250 Cucsa.342260 Cucsa.342300.1 Cucsa.342320 Cucsa.342340
Cucsa.342360 Cucsa.342370 Cucsa.342430 Cucsa.342450 Cucsa.342480 Cucsa.342510 Cucsa.342520 Cucsa.342550 Cucsa.342580 Cucsa.342600 Cucsa.342610 Cucsa.342620 Cucsa.342640 Cucsa.342670 Cucsa.342700 Cucsa.342720 Cucsa.342730 Cucsa.342760 Cucsa.342770 Cucsa.342790 Cucsa.342820 Cucsa.342890 Cucsa.342900 Cucsa.342910 Cucsa.342930
Cucsa.342940 Cucsa.342960 Cucsa.342980 Cucsa.343000 Cucsa.343020 Cucsa.343030 Cucsa.343100 Cucsa.343110 Cucsa.343150 Cucsa.343160 Cucsa.343170 Cucsa.343230 Cucsa.343260 Cucsa.343680 Cucsa.343690 Cucsa.345320 Cucsa.345730 Cucsa.345760 Cucsa.345770 Cucsa.345800 Cucsa.345810 Cucsa.345820 Cucsa.345830 Cucsa.345880 Cucsa.345900
Cucsa.345910 Cucsa.345920 Cucsa.345950 Cucsa.345960 Cucsa.345970 Cucsa.345980 Cucsa.346010 Cucsa.346080 Cucsa.346300 Cucsa.346310 Cucsa.346910 Cucsa.348320 Cucsa.348520 Cucsa.348530 Cucsa.348540 Cucsa.348550 Cucsa.348570 Cucsa.348580 Cucsa.348590 Cucsa.348600 Cucsa.348620 Cucsa.348630 Cucsa.348640 Cucsa.348670 Cucsa.348690
Cucsa.348720 Cucsa.348730 Cucsa.348760 Cucsa.348840 Cucsa.348880 Cucsa.348890 Cucsa.348900 Cucsa.348920 Cucsa.348940 Cucsa.348960 Cucsa.348990 Cucsa.349030 Cucsa.349060 Cucsa.349080 Cucsa.349120 Cucsa.349160 Cucsa.349180 Cucsa.349190 Cucsa.349230 Cucsa.349260 Cucsa.349270 Cucsa.349280 Cucsa.349290 Cucsa.349320 Cucsa.349330
Cucsa.349360 Cucsa.349370 Cucsa.349390 Cucsa.349400 Cucsa.349430 Cucsa.349440 Cucsa.349450 Cucsa.349460 Cucsa.349480 Cucsa.349530 Cucsa.349580 Cucsa.349600 Cucsa.349640 Cucsa.349650 Cucsa.349670 Cucsa.349710 Cucsa.349790 Cucsa.349800 Cucsa.349820 Cucsa.349830 Cucsa.349850 Cucsa.349860 Cucsa.349880 Cucsa.349890 Cucsa.350530
Cucsa.350540 Cucsa.350580 Cucsa.350590 Cucsa.350620 Cucsa.350630 Cucsa.350660 Cucsa.350680 Cucsa.350730 Cucsa.350780 Cucsa.350800 Cucsa.350840 Cucsa.350860 Cucsa.350910 Cucsa.350930 Cucsa.350960 Cucsa.350990 Cucsa.351000 Cucsa.351020 Cucsa.351030 Cucsa.351260 Cucsa.352060 Cucsa.352070 Cucsa.352140 Cucsa.352160 Cucsa.352180
Cucsa.352190 Cucsa.352220 Cucsa.352230 Cucsa.352250 Cucsa.352270 Cucsa.352300 Cucsa.352310 Cucsa.352320 Cucsa.352340 Cucsa.352350 Cucsa.352390 Cucsa.352410 Cucsa.352440 Cucsa.352470 Cucsa.352510 Cucsa.352520 Cucsa.352540 Cucsa.352560 Cucsa.352580 Cucsa.352630 Cucsa.352670 Cucsa.352690 Cucsa.352710 Cucsa.352730 Cucsa.352810
Cucsa.352820 Cucsa.352830 Cucsa.352840 Cucsa.352890 Cucsa.352920 Cucsa.352950 Cucsa.352960 Cucsa.352980 Cucsa.353000 Cucsa.353030 Cucsa.353050 Cucsa.353070 Cucsa.353100 Cucsa.353110 Cucsa.353130 Cucsa.353140 Cucsa.353150 Cucsa.353170 Cucsa.353290 Cucsa.353310 Cucsa.353320 Cucsa.353730 Cucsa.353750 Cucsa.353760 Cucsa.353770
Cucsa.353790 Cucsa.353810 Cucsa.353820 Cucsa.353860 Cucsa.353890 Cucsa.353910 Cucsa.353930 Cucsa.355580 Cucsa.355610 Cucsa.355660 Cucsa.355740.2 Cucsa.355760 Cucsa.355790 Cucsa.355800 Cucsa.355820 Cucsa.355900 Cucsa.355940 Cucsa.356000 Cucsa.356020 Cucsa.356030 Cucsa.356060 Cucsa.356070 Cucsa.356080 Cucsa.356090 Cucsa.356110
Cucsa.356130 Cucsa.356140 Cucsa.356200 Cucsa.356210 Cucsa.356230 Cucsa.356270 Cucsa.356280 Cucsa.356290 Cucsa.356300 Cucsa.356320 Cucsa.356340 Cucsa.356380 Cucsa.356410 Cucsa.356510 Cucsa.356570 Cucsa.356580 Cucsa.356590 Cucsa.356620 Cucsa.356630 Cucsa.356700 Cucsa.356750 Cucsa.356780 Cucsa.356790 Cucsa.356830 Cucsa.356870
Cucsa.356930 Cucsa.356950 Cucsa.356970 Cucsa.357200 Cucsa.357240 Cucsa.357250 Cucsa.357290 Cucsa.357310 Cucsa.357330 Cucsa.357350 Cucsa.357360 Cucsa.357420 Cucsa.357450 Cucsa.357480 Cucsa.357500 Cucsa.357510 Cucsa.357520 Cucsa.357530 Cucsa.357540 Cucsa.357550 Cucsa.357570 Cucsa.357580 Cucsa.357600 Cucsa.357620 Cucsa.357630
Cucsa.357870 Cucsa.358500 Cucsa.358510 Cucsa.358530 Cucsa.358550 Cucsa.358620 Cucsa.358670 Cucsa.358960 Cucsa.358970 Cucsa.359000 Cucsa.359020 Cucsa.359030 Cucsa.359040 Cucsa.359050 Cucsa.359190 Cucsa.359200 Cucsa.359210 Cucsa.359220 Cucsa.359230 Cucsa.359250 Cucsa.359280 Cucsa.359290 Cucsa.359350 Cucsa.359380 Cucsa.359410
Cucsa.359490 Cucsa.359520 Cucsa.359570 Cucsa.359580 Cucsa.359590 Cucsa.359620 Cucsa.359630 Cucsa.359680 Cucsa.359700 Cucsa.359730 Cucsa.359740 Cucsa.359750 Cucsa.359790 Cucsa.359800 Cucsa.359810 Cucsa.359840 Cucsa.359920 Cucsa.359950 Cucsa.359980 Cucsa.359990 Cucsa.360000 Cucsa.360010 Cucsa.360070 Cucsa.360080 Cucsa.360090
Cucsa.360100 Cucsa.360130 Cucsa.360150 Cucsa.360170 Cucsa.360190 Cucsa.360210 Cucsa.360230 Cucsa.360250 Cucsa.360330 Cucsa.360340 Cucsa.360350 Cucsa.360360 Cucsa.360370 Cucsa.360380 Cucsa.360410 Cucsa.360440 Cucsa.360450 Cucsa.360460 Cucsa.360480 Cucsa.360510 Cucsa.360520 Cucsa.360530 Cucsa.360550 Cucsa.360580 Cucsa.360620
Cucsa.360650 Cucsa.360670 Cucsa.360720 Cucsa.360730 Cucsa.360770 Cucsa.360790 Cucsa.360800 Cucsa.360890 Cucsa.360910 Cucsa.360920 Cucsa.360930 Cucsa.360950 Cucsa.360960 Cucsa.360970 Cucsa.360980 Cucsa.360990 Cucsa.361050 Cucsa.361150 Cucsa.361190 Cucsa.361400 Cucsa.361410 Cucsa.362010 Cucsa.362070 Cucsa.362090 Cucsa.362170
Cucsa.362190 Cucsa.362210 Cucsa.362220 Cucsa.362230 Cucsa.362240 Cucsa.362260 Cucsa.362280 Cucsa.362300 Cucsa.362330 Cucsa.362340 Cucsa.362350 Cucsa.362360 Cucsa.362370 Cucsa.362380 Cucsa.362400 Cucsa.362410 Cucsa.362470 Cucsa.362550 Cucsa.362640 Cucsa.362650 Cucsa.362700 Cucsa.362730 Cucsa.362780 Cucsa.362790 Cucsa.362830
Cucsa.362840 Cucsa.362880 Cucsa.362890 Cucsa.362940 Cucsa.362950 Cucsa.362960 Cucsa.362990 Cucsa.363000 Cucsa.363030 Cucsa.363050 Cucsa.363170 Cucsa.363180 Cucsa.363240 Cucsa.363250 Cucsa.363260 Cucsa.363310 Cucsa.363340 Cucsa.363350 Cucsa.363370 Cucsa.363390 Cucsa.363410 Cucsa.363420 Cucsa.363450 Cucsa.363470 Cucsa.363550
Cucsa.363560 Cucsa.363600 Cucsa.363630 Cucsa.363640 Cucsa.363650 Cucsa.363670 Cucsa.363680 Cucsa.363700 Cucsa.363710 Cucsa.363720 Cucsa.363750 Cucsa.363770 Cucsa.363780 Cucsa.363830 Cucsa.363840 Cucsa.363880 Cucsa.363890 Cucsa.363900 Cucsa.363940 Cucsa.363980 Cucsa.364050 Cucsa.364070 Cucsa.364090 Cucsa.364140 Cucsa.364160
Cucsa.364180 Cucsa.364210 Cucsa.364220 Cucsa.364250 Cucsa.364310 Cucsa.364340 Cucsa.364380 Cucsa.364400 Cucsa.364470 Cucsa.364490 Cucsa.364500 Cucsa.364520 Cucsa.364560 Cucsa.364580 Cucsa.364590 Cucsa.364620 Cucsa.364640 Cucsa.364660 Cucsa.364730 Cucsa.364740 Cucsa.364760 Cucsa.364790 Cucsa.364850 Cucsa.364880 Cucsa.364910
Cucsa.364920 Cucsa.364990 Cucsa.365000 Cucsa.365060 Cucsa.365080 Cucsa.365110 Cucsa.365120 Cucsa.365130 Cucsa.365210 Cucsa.365270 Cucsa.365330 Cucsa.365350 Cucsa.365360 Cucsa.365380 Cucsa.365400 Cucsa.365440 Cucsa.365450 Cucsa.365460 Cucsa.365470 Cucsa.365500 Cucsa.365520 Cucsa.365530 Cucsa.365560 Cucsa.365610 Cucsa.365640
Cucsa.365670 Cucsa.365720 Cucsa.365730 Cucsa.365740 Cucsa.365750 Cucsa.365770 Cucsa.365780 Cucsa.365790 Cucsa.365800 Cucsa.365810 Cucsa.365840 Cucsa.365850 Cucsa.365860 Cucsa.365870 Cucsa.365950 Cucsa.365970 Cucsa.366400 Cucsa.366420 Cucsa.366430 Cucsa.366440 Cucsa.366450 Cucsa.366490 Cucsa.366530 Cucsa.366580 Cucsa.366600
Cucsa.366620 Cucsa.366630 Cucsa.366690 Cucsa.366720 Cucsa.366760 Cucsa.366810 Cucsa.366880 Cucsa.366930 Cucsa.366990 Cucsa.367010 Cucsa.367040 Cucsa.367050 Cucsa.367060 Cucsa.367120 Cucsa.367170 Cucsa.367200 Cucsa.367210 Cucsa.367240 Cucsa.367250 Cucsa.367260 Cucsa.367270 Cucsa.367290 Cucsa.367300 Cucsa.368380 Cucsa.368410
Cucsa.368420 Cucsa.368430 Cucsa.368450 Cucsa.368480 Cucsa.368490 Cucsa.368500 Cucsa.368520 Cucsa.368530 Cucsa.368550 Cucsa.368560 Cucsa.368590 Cucsa.368610 Cucsa.368620.2 Cucsa.368630 Cucsa.368640 Cucsa.368650 Cucsa.368690 Cucsa.368710 Cucsa.368720 Cucsa.368930 Cucsa.368940 Cucsa.369230 Cucsa.369450 Cucsa.369490 Cucsa.369500
Cucsa.369700 Cucsa.370300 Cucsa.370340 Cucsa.370360 Cucsa.370390 Cucsa.370410 Cucsa.370420 Cucsa.370430 Cucsa.370440 Cucsa.370450 Cucsa.370480 Cucsa.370510 Cucsa.370530 Cucsa.370550 Cucsa.370570 Cucsa.370590 Cucsa.370600 Cucsa.371010 Cucsa.372030 Cucsa.372140 Cucsa.372150 Cucsa.372750 Cucsa.372760 Cucsa.372790 Cucsa.373200
Cucsa.373230 Cucsa.373250 Cucsa.373340 Cucsa.373370 Cucsa.373380 Cucsa.373400 Cucsa.373440.1 Cucsa.373490 Cucsa.374110 Cucsa.374120 Cucsa.374140 Cucsa.374150 Cucsa.374170 Cucsa.374200 Cucsa.374240 Cucsa.374310 Cucsa.374330 Cucsa.374360 Cucsa.374380 Cucsa.374420 Cucsa.374430 Cucsa.374660 Cucsa.374680 Cucsa.374690 Cucsa.374750
Cucsa.374760 Cucsa.375170 Cucsa.375180 Cucsa.375220 Cucsa.375240 Cucsa.375260 Cucsa.375270 Cucsa.375300 Cucsa.375440 Cucsa.377300 Cucsa.377310 Cucsa.377350 Cucsa.377420 Cucsa.377630 Cucsa.377690 Cucsa.377700 Cucsa.377740 Cucsa.377750 Cucsa.377760 Cucsa.377770 Cucsa.377800 Cucsa.377810 Cucsa.377830 Cucsa.377840 Cucsa.377860
Cucsa.377910 Cucsa.377950 Cucsa.377960 Cucsa.378390 Cucsa.378410 Cucsa.378460 Cucsa.378480 Cucsa.378500 Cucsa.378540 Cucsa.378550 Cucsa.378570 Cucsa.378620 Cucsa.378640 Cucsa.378670 Cucsa.378710 Cucsa.378730 Cucsa.378740 Cucsa.378760 Cucsa.378780 Cucsa.378790 Cucsa.378800 Cucsa.378820 Cucsa.378840 Cucsa.378880 Cucsa.378900
Cucsa.378920 Cucsa.378960 Cucsa.378990 Cucsa.379610 Cucsa.379640 Cucsa.379680 Cucsa.379730 Cucsa.379740 Cucsa.379760 Cucsa.379790 Cucsa.379800 Cucsa.379810 Cucsa.379860 Cucsa.379880 Cucsa.379910 Cucsa.379920 Cucsa.380600 Cucsa.380620 Cucsa.380650 Cucsa.380670 Cucsa.381290 Cucsa.381300 Cucsa.381330 Cucsa.381740 Cucsa.381760
Cucsa.381780 Cucsa.381820 Cucsa.381830 Cucsa.381860 Cucsa.381870 Cucsa.381890 Cucsa.381900 Cucsa.381930 Cucsa.382130 Cucsa.382140 Cucsa.382150 Cucsa.382170 Cucsa.382210 Cucsa.382220 Cucsa.383050 Cucsa.383100 Cucsa.383140 Cucsa.383150 Cucsa.383160 Cucsa.383180 Cucsa.383190 Cucsa.383200 Cucsa.383240 Cucsa.383290 Cucsa.383320
Cucsa.383330 Cucsa.383350 Cucsa.383410 Cucsa.383480 Cucsa.383500 Cucsa.383530 Cucsa.383550 Cucsa.383560 Cucsa.383570 Cucsa.383600 Cucsa.383620 Cucsa.383640 Cucsa.383650 Cucsa.383680 Cucsa.383690 Cucsa.383710 Cucsa.383740 Cucsa.383760 Cucsa.383770 Cucsa.383820 Cucsa.383830 Cucsa.383840 Cucsa.383850 Cucsa.383860 Cucsa.384110
Cucsa.384730 Cucsa.384740 Cucsa.384760 Cucsa.384840 Cucsa.384860 Cucsa.384880 Cucsa.384900 Cucsa.384920 Cucsa.384940 Cucsa.384950 Cucsa.384960 Cucsa.384980 Cucsa.384990 Cucsa.385000 Cucsa.385020 Cucsa.385050 Cucsa.385060 Cucsa.385100 Cucsa.385110 Cucsa.385130 Cucsa.385160 Cucsa.385190 Cucsa.385220 Cucsa.385240 Cucsa.385250
Cucsa.385270 Cucsa.385300 Cucsa.385340 Cucsa.385350 Cucsa.385390 Cucsa.385430 Cucsa.385480 Cucsa.385510 Cucsa.385520 Cucsa.385550 Cucsa.385590 Cucsa.385630 Cucsa.385640 Cucsa.385670 Cucsa.385680 Cucsa.385690 Cucsa.385720 Cucsa.385740 Cucsa.385750 Cucsa.385760 Cucsa.385790 Cucsa.385860 Cucsa.385880 Cucsa.385890 Cucsa.385960
Cucsa.385970 Cucsa.385990 Cucsa.386000 Cucsa.386030 Cucsa.386040 Cucsa.386060 Cucsa.386070 Cucsa.386080 Cucsa.386100 Cucsa.386110 Cucsa.386130 Cucsa.386150 Cucsa.386160 Cucsa.386360 Cucsa.386580 Cucsa.386600 Cucsa.386610 Cucsa.386630 Cucsa.386640 Cucsa.386650 Cucsa.386670 Cucsa.386690 Cucsa.386700 Cucsa.386730 Cucsa.386750
Cucsa.386820 Cucsa.386830 Cucsa.386840 Cucsa.386850 Cucsa.386870 Cucsa.387680 Cucsa.387690 Cucsa.387720 Cucsa.387730 Cucsa.387770 Cucsa.387820 Cucsa.387830 Cucsa.387840 Cucsa.387990 Cucsa.388020 Cucsa.388030 Cucsa.388040 Cucsa.388060 Cucsa.388100 Cucsa.388150 Cucsa.388160 Cucsa.388190 Cucsa.388230 Cucsa.388340 Cucsa.388350
Cucsa.388360 Cucsa.388370 Cucsa.388380 Cucsa.388420 Cucsa.388440 Cucsa.388480 Cucsa.388500 Cucsa.388540 Cucsa.388550 Cucsa.388640 Cucsa.388650 Cucsa.388660 Cucsa.388670 Cucsa.388680 Cucsa.388740 Cucsa.388750 Cucsa.389010 Cucsa.390830 Cucsa.390900 Cucsa.391500 Cucsa.391510 Cucsa.391540 Cucsa.391560 Cucsa.391570 Cucsa.391580
Cucsa.391650 Cucsa.391660 Cucsa.391690 Cucsa.391740 Cucsa.391820 Cucsa.391850 Cucsa.391880 Cucsa.391890 Cucsa.391900 Cucsa.391910 Cucsa.391950 Cucsa.391970 Cucsa.391990 Cucsa.392020 Cucsa.392040 Cucsa.392070 Cucsa.392080 Cucsa.392130 Cucsa.392140 Cucsa.392160 Cucsa.392180 Cucsa.392480 Cucsa.392510 Cucsa.392790 Cucsa.392820
Cucsa.393840 Cucsa.393850 Cucsa.393860 Cucsa.393880 Cucsa.393910 Cucsa.393950 Cucsa.394000 Cucsa.394030 Cucsa.394130 Cucsa.394150 Cucsa.394180 Cucsa.394200 Cucsa.394220 Cucsa.394280 Cucsa.394290 Cucsa.394310 Cucsa.394350 Cucsa.394360 Cucsa.394370 Cucsa.394380 Cucsa.394390 Cucsa.394440 Cucsa.394450 Cucsa.394460 Cucsa.394500
Cucsa.394510 Cucsa.394540 Cucsa.394550 Cucsa.394580 Cucsa.394600.1 Cucsa.394620 Cucsa.394640 Cucsa.394700 Cucsa.394770 Cucsa.394780 Cucsa.394800 Cucsa.394810 Cucsa.394830 Cucsa.394870 Cucsa.394880 Cucsa.394910 Cucsa.394940 Cucsa.394970 Cucsa.394980 Cucsa.394990 Cucsa.395100 Cucsa.395120 Cucsa.395160 Cucsa.395180 Cucsa.395230
Cucsa.395240 Cucsa.395290 Cucsa.395310 Cucsa.395320 Cucsa.395340 Cucsa.395360 Cucsa.395390 Cucsa.395400 Cucsa.395410 Cucsa.395430 Cucsa.395500 Cucsa.395520 Cucsa.395600 Cucsa.395660 Cucsa.395670 Cucsa.395690 Cucsa.395700 Cucsa.395750 Cucsa.395760 Cucsa.395780 Cucsa.395880 Cucsa.395890 Cucsa.395900 Cucsa.395910 Cucsa.395930
Cucsa.395950 Cucsa.395970 Cucsa.395980 Cucsa.395990 Cucsa.396000 Cucsa.396030 Cucsa.396040 Cucsa.396060 Cucsa.396070 Cucsa.396130 Cucsa.396140 Cucsa.397150 Cucsa.397160 Cucsa.397170 Cucsa.397180 Cucsa.397200 Cucsa.397260 Cucsa.397270 Cucsa.397300 Cucsa.397320 Cucsa.397360 Cucsa.397390 Cucsa.397610 Cucsa.397700 Cucsa.397710
Cucsa.397740 Cucsa.397750 Cucsa.397790 Cucsa.397800 Cucsa.397900 Cucsa.397920 Cucsa.397930 Cucsa.397950 Cucsa.397960 Cucsa.397980 Cucsa.398080 Cucsa.398110 Cucsa.398160 Cucsa.398180 Cucsa.398210 Cucsa.398220 Cucsa.398230 Cucsa.398260 Cucsa.398270 Cucsa.398280 Cucsa.398320 Cucsa.398330 Cucsa.398760 Cucsa.399990
